# Fluorobenzoate degradation - Bradyrhizobium barranii subsp. barranii
KEGG pathway bban00364
Organism: Bradyrhizobium barranii subsp. barranii (Prokaryotes > Bacteria > Alphaproteobacteria > Bradyrhizobium)
The steps and any description are KEGG's general ones. This genome's genes are matched to them by orthology.
Class: Metabolism > Xenobiotics biodegradation and metabolism

[Reactions]
  2-Bromomaleylacetate => 2-Maleylacetate. 2-Bromomaleylacetate + NADH + H+ <=> 2-Maleylacetate + NAD+ + Bromide (R07781, EC 1.3.1.32). Catalysed by maleylacetate reductase: J4G43_019095, J4G43_051100.
  Bromoxynil => 3,5-Dibromo-4-hydroxybenzamide. Bromoxynil + H2O <=> 3,5-Dibromo-4-hydroxybenzamide (R07780, EC 4.2.1.84). Catalysed by nitrile hydratase subunit alpha: nthA (J4G43_026540); nitrile hydratase subunit beta: nthB (J4G43_026535).
  3-Fluorocatechol => 2-Fluoro-cis,cis-muconate. 3-Fluorocatechol + Oxygen <=> 2-Fluoro-cis,cis-muconate (R08114, EC 1.13.11.1). Catalysed by catechol 1,2-dioxygenase: J4G43_051475.
  5-Fluoromuconolactone => 2-Maleylacetate. 5-Fluoromuconolactone + H2O <=> 2-Maleylacetate + Hydrofluoric acid (R08120, EC 3.1.1.45). Catalysed by carboxymethylenebutenolidase: J4G43_033050, J4G43_042125.
  4-Fluorocatechol => 3-Fluoro-cis,cis-muconate. 4-Fluorocatechol + Oxygen <=> 3-Fluoro-cis,cis-muconate (R08115, EC 1.13.11.1). Catalysed by catechol 1,2-dioxygenase: J4G43_051475.
  3-Fluoro-cis,cis-muconate <=> 4-Fluoromuconolactone (R08116, EC 5.5.1.1). Catalysed by muconate cycloisomerase: J4G43_004225.
  4-Fluoromuconolactone => 2-Maleylacetate. 4-Fluoromuconolactone + H2O <=> 2-Maleylacetate + Hydrofluoric acid (R08121, EC 3.1.1.45). Catalysed by carboxymethylenebutenolidase: J4G43_033050, J4G43_042125.
